RNA biosynthesis > transcriptional regulation > AP2/ERF  transcription factor superfamily > transcription factor (APD1)
Pisum sativum, MapMan bin assignment (PLAZA 5.0)

Identifier: 15.5.7.4
Parent bin: RNA biosynthesis > transcriptional regulation > AP2/ERF  transcription factor superfamily

Genes assigned to this bin (2):
- Psat3g149240
- Psat4g203800
